L-valine degradation in Frieseomelitta varia

Class: Amino-acid degradation. Proteins placed by automatic annotation (unreviewed entries).

Member: 3-hydroxyisobutyrate dehydrogenase (EC 1.1.1.31). Genes: E2986_00056 (A0A833W004)
  3-hydroxy-2-methylpropanoate + NAD(+) = 2-methyl-3-oxopropanoate + NADH + H(+) [RHEA:17681]
Member: 3-hydroxyisobutyryl-CoA hydrolase (EC 3.1.2.4). Genes: E2986_10530 (A0A833S182)
  3-hydroxy-2-methylpropanoyl-CoA + H2O = 3-hydroxy-2-methylpropanoate + CoA + H(+) [RHEA:20888]
